Enzyme classification > EC_2 transferases > EC_2.1 transferase transferring one-carbon group
Punica granatum, MapMan bin assignment (PLAZA 5.0)

Identifier: 50.2.1
Parent bin: Enzyme classification > EC_2 transferases

Genes assigned to this bin (63):
PGR142G1239 PGR119G0402 PGR042G0147 PGR142G2558 PGR044G1234 PGR142G4343 PGR042G3621 PGR042G1424 PGR044G2477 PGR042G0350 PGR042G2149 PGR102G2373 PGR042G1324 PGR102G1359 PGR044G0966 PGR042G2504 PGR142G0846 PGR146G0004 PGR031G1104 PGR042G1220 PGR042G0961 PGR042G2362 PGR119G2329 PGR042G0065 PGR044G1497
PGR044G1689 PGR042G2989 PGR083G0373 PGR044G0906 PGR042G3237 PGR102G1138 PGR044G0376 PGR042G0725 PGR042G3517 PGR044G0519 PGR119G2144 PGR031G1258 PGR042G3161 PGR004G1164 PGR044G0900 PGR044G1473 PGR102G2449 PGR044G0953 PGR142G0461 PGR042G0207 PGR044G1701 PGR042G3879 PGR083G0558 PGR042G0505 PGR102G0762
PGR042G0673 PGR102G0961 PGR042G0579 PGR042G3369 PGR044G2434 PGR102G0005 PGR044G0159 PGR119G1803 PGR042G0949 PGR102G1819 PGR119G1304 PGR142G3778 PGR102G1601
